A KEGG organism pathway
Organism: Microterricola viridarii (Prokaryotes > Bacteria > Actinomycetota > Microterricola)
The steps and any description are KEGG's general ones. This genome's genes are matched to them by orthology.

Genes:
  AWU67_10665: 5-formyltetrahydrofolate cyclo-ligase [K01934; EC 6.3.3.2]
  AWU67_08900: dihydrofolate reductase [K00287; EC 1.5.1.3]
  AWU67_01585: serine hydroxymethyltransferase [K00600; EC 2.1.2.1]
  AWU67_08905: thymidylate synthase [K00560; EC 2.1.1.45]
  AWU67_07800: methionine synthase [K00548; EC 2.1.1.13]

Name of this pathway: Folate transport and metabolism - Microterricola viridarii
KEGG pathway mvd04981
Class: Organismal Systems > Digestive system
